Pathway: Phosphotransferase system (PTS) - Methylobacterium durans
KEGG pathway mets02060
Organism: Methylobacterium durans (Prokaryotes > Bacteria > Alphaproteobacteria > Methylobacterium)
Projected from a reference pathway through KEGG orthologs, so not all of it need apply to this organism.
Class: Environmental Information Processing > Membrane transport

Interactions and regulation (reference wiring, genes placed by orthology):
* DK389_02675 [ptsH] activates DK389_02670 [manXa] by phosphorylation.
* DK389_02670 [manXa] is linked to D-Mannose 6-phosphate (relation type not given).
* D-Mannose is linked to DK389_02670 [manXa] (relation type not given).
* ptsP/DK389_02675 [ptsH] activates DK389_07185 [fruA] by phosphorylation.
* pfkB is linked to beta-D-Fructose 1,6-bisphosphate (relation type not given).
* Nitrogen is linked to ptsN (relation type not given).

Genes:
* DK389_02675: HPr family phosphocarrier protein [K02784]
* DK389_02670: PTS fructose transporter subunit IIA [K02793; EC 2.7.1.191]
* ptsP (DK389_07195): phosphoenolpyruvate--protein phosphotransferase [K23993; EC 2.7.3.9, 2.7.1.202]
* DK389_07185: PTS fructose transporter subunit EIIBC [K02770; EC 2.7.1.202]
* pfkB (DK389_07190): 1-phosphofructokinase [K00882; EC 2.7.1.56]
* ptsP (DK389_17275): phosphoenolpyruvate--protein phosphotransferase [K08484; EC 2.7.3.9]
* ptsN (DK389_11490): PTS IIA-like nitrogen-regulatory protein PtsN [K02806; EC 2.7.1.-]
